# 2-Oxopent-4-enoate Metabolism (SMP0463114, PW482083)

Organism: Bacteroides fluxus YIT 12057
Category: Metabolite Pathway / Metabolic
Propagated by homology from SMP0001904

## Summary
The pathway starts with trans-cinnamate interacting with a hydrogen ion, an oxygen molecule, and a NADH through a cinnamate dioxygenase resulting in a NAD and a cis-3-(3-Carboxyethenyl)-3,5-cyclohexadiene-1,2-diol which then interact together through a 2,3-dihydroxy-2,3-dihydrophenylpropionate dehydrogenase resulting in the release of a hydrogen ion, an NADH molecule and a 2,3 dihydroxy-trans-cinnamate. The second way by which the 2,3 dihydroxy-trans-cinnamate is acquired is through a 3-hydroxy-trans-cinnamate interacting with a hydrogen ion, a NADH and an oxygen molecule through a 3-(3-hydroxyphenyl)propionate 2-hydroxylase resulting in the release of a NAD molecule, a water molecule and a 2,3-dihydroxy-trans-cinnamate. The compound 2,3 dihydroxy-trans-cinnamate then interacts with an oxygen molecule through a 2,3-dihydroxyphenylpropionate 1,2-dioxygenase resulting in a hydrogen ion and a 2-hydroxy-6-oxonona-2,4,7-triene-1,9-dioate. The latter compound then interacts with a water molecule through a 2-hydroxy-6-oxononatrienedioate hydrolase resulting in a release of a hydrogen ion, a fumarate molecule and (2Z)-2-hydroxypenta-2,4-dienoate. The latter compound reacts spontaneously to isomerize into a 2-oxopent-4-enoate. This compound is then hydrated through a 2-oxopent-4-enoate hydratase resulting in a 4-hydroxy-2-oxopentanoate. This compound then interacts with a 4-hydroxy-2-ketovalerate aldolase resulting in the release of a pyruvate, and an acetaldehyde. The acetaldehyde then interacts with a coenzyme A and a NAD molecule through a acetaldehyde dehydrogenase resulting in a hydrogen ion, a NADH and an acetyl-coa which can be incorporated into the TCA cycle

## Reactions among these elements
1. (2Z)-2-hydroxypenta-2,4-dienoate => 2-oxopent-4-enoate
2. 2-Hydroxy-2,4-pentadienoate => 2-oxopent-4-enoate

## Proteins
3-oxoacyl-[acyl-carrier-protein] reductase; Oxidoreductase; UDP-glucose 4-epimerase; Uncharacterized protein; 2-isopropylmalate synthase; 1-deoxy-D-xylulose 5-phosphate reductoisomerase

## Genes in the diagram
HMPREF9446_03650, HMPREF9446_01325, HMPREF9446_03778, HMPREF9446_00635, HMPREF9446_01129, HMPREF9446_02250, HMPREF9446_02242, HMPREF9446_00473, leuA, dxr, HMPREF9446_02930

## Compounds and other labels in the diagram
(2Z)-2-hydroxypenta-2,4-dienoate; 2-Hydroxy-2,4-pentadienoate; 2-Hydroxy-3-(4-hydroxyphenyl)propenoic acid; 2-Hydroxy-6-ketononadienedicarboxylate; 2-Hydroxy-6-ketononatrienedioate; 2-oxopent-4-enoate; 3-(2,3-dihydroxyphenyl)propanoate; 3-(3-Hydroxyphenyl)propanoic acid; 4-hydroxy-2-oxopentanoate; Acetaldehyde; Acetyl-CoA; cis-3-(3-Carboxyethenyl)-3,5-cyclohexadiene-1,2-diol; Coenzyme A; Disulfide ; Fumaric acid; Hydrogen Ion; m-Coumaric acid; NAD; NADH; NAD  H+; Oxygen; Protein; Pyridine; Pyruvic acid; Succinic acid; trans-Cinnamic acid; Water